# L484_017314 targets

Organism: Morus notabilis
Source: PlantRegMap
Method: promoter scan with the factor's binding motif, no further support

Genes with the motif in their promoter (486):
L484_025010 L484_016845 L484_025134 L484_026847 L484_022160 L484_001704 L484_002065 L484_011382 L484_008828 L484_015900 L484_002886 L484_027263 L484_004978 L484_010580 L484_025582 L484_001225 L484_016587 L484_006560 L484_011586 L484_022565 L484_006274 L484_001497 L484_018617 L484_020303 L484_013412
L484_017302 L484_000023 Ethylene-responsive L484_018737 L484_011904 L484_024144 L484_012591 L484_019107 L484_028102 G-type L484_012131 L484_026245 L484_002502 L484_012487 L484_017077 L484_004399 L484_026650 L484_019977 L484_004285 L484_006190 L484_027871 L484_023772 L484_014418 L484_022440 L484_005244
L484_025257 L484_024609 L484_027189 L484_027000 L484_027469 L484_009637 L484_027102 L484_019809 L484_021041 L484_027181 L484_026587 L484_013272 L484_015817 L484_019504 L484_002469 L484_003238 L484_004280 L484_015550 L484_014034 L484_001406 L484_027218 L484_011820 L484_024751 L484_020863 L484_002454
L484_001756 L484_000168 L484_010717 L484_015707 L484_012743 L484_008639 L484_015434 L484_020879 L484_006608 L484_024793 L484_012297 L484_020052 L484_008524 L484_026979 L484_023095 L484_025394 L484_003180 L484_021683 L484_003613 L484_006767 L484_022863 L484_017363 L484_020502 L484_018439 L484_000989
L484_018466 L484_013530 L484_027742 L484_018662 L484_022188 L484_010095 L484_009382 L484_004921 L484_022146 L484_004924 L484_005524 L484_003734 L484_007772 40S L484_018543 L484_004790 L484_026536 L484_012133 L484_015808 L484_005914 L484_000205 L484_021428 L484_024379 L484_024919 L484_007001
L484_002715 L484_025847 L484_010718 L484_023265 L484_025699 L484_008531 L484_025665 L484_004396 L484_011184 L484_026201 L484_002623 L484_010448 L484_023622 L484_015071 L484_026111 L484_006539 L484_003795 L484_011884 L484_008773 L484_006783 L484_011611 L484_005971 L484_005572 L484_013075 L484_020198
L484_002111 L484_009305 L484_019509 L484_017391 L484_010879 L484_024120 L484_018158 L484_004824 L484_001274 L484_015095 L484_002853 L484_021259 L484_011819 L484_021239 L484_003802 L484_003927 L484_015373 L484_011198 L484_013740 L484_024754 L484_001444 L484_010088 L484_021139 L484_018794 L484_019940
L484_018841 L484_025966 L484_010950 L484_010953 L484_009878 L484_018449 L484_016907 L484_010549 L484_020966 L484_021750 L484_022900 L484_019766 L484_021268 L484_000327 L484_013413 L484_015337 L484_005728 L484_024060 L484_005206 L484_008777 L484_006388 L484_023055 L484_003864 L484_018700 L484_010793
L484_026845 L484_017617 L484_024964 L484_025313 L484_010115 L484_007515 L484_027790 L484_008766 L484_011592 L484_027165 L484_011691 L484_017628 L484_005180 L484_026821 L484_001425 L484_013339 L484_017939 L484_028026 L484_002064 L484_027358 L484_024073 L484_013844 L484_003148 L484_001302 L484_021084
L484_023021 L484_015805 L484_018722 L484_024725 L484_019359 L484_016877 L484_006899 L484_026175 L484_023190 L484_006403 L484_003866 L484_016328 L484_003545 L484_024541 L484_017799 L484_024463 L484_006184 L484_006627 L484_016065 L484_002797 L484_007497 L484_025950 L484_027492 L484_009759 L484_023106
L484_025473 L484_004799 L484_023275 L484_022324 L484_002340 L484_010382 L484_000983 L484_006181 L484_007994 L484_024412 L484_009411 L484_004581 L484_021055 L484_014086 L484_008919 L484_024730 L484_021535 L484_023498 L484_018130 L484_026955 L484_011917 L484_010575 L484_010078 L484_008122 L484_014209
L484_021971 L484_024984 L484_009580 L484_019944 L484_019436 L484_026790 Probable L484_022901 L484_025698 L484_004881 L484_011767 L484_016410 Aquaporin L484_019580 L484_019629 L484_016616 L484_011071 L484_023702 L484_002371 L484_002667 L484_015040 L484_006805 L484_008978 L484_005099 L484_016143
L484_020206 L484_014801 L484_006084 L484_010540 L484_007386 L484_004081 L484_004639 L484_019687 L484_025115 L484_022158 L484_018453 L484_010618 L484_021163 L484_006240 L484_015541 L484_020939 L484_004425 L484_010857 L484_023386 L484_009540 L484_005520 L484_026695 L484_000489 L484_012386 L484_006905
L484_004656 L484_011317 L484_009017 L484_014001 L484_019723 L484_006210 L484_026634 L484_018278 L484_025075 L484_018699 L484_020069 L484_002872 L484_017142 Protein L484_016167 L484_026952 L484_002887 L484_020313 L484_001814 L484_015794 L484_004398 L484_004328 L484_021525 L484_003298 L484_016316
L484_024190 L484_026126 L484_018945 L484_010461 L484_011464 L484_027770 L484_022323 L484_002255 L484_024430 L484_018742 L484_023958 L484_015340 L484_005414 L484_021024 L484_020740 L484_027768 L484_007050 L484_001925 L484_024326 L484_013051 L484_018761 L484_014865 L484_025013 L484_010455 L484_027995
L484_025685 L484_008922 L484_002373 L484_027215 L484_006592 L484_007260 L484_025720 L484_009277 L484_012737 L484_016702 L484_007913 L484_007731 L484_020771 L484_012081 L484_023776 L484_017331 L484_017230 L484_015913 L484_012090 L484_018804 L484_000193 L484_020735 L484_012413 L484_016950 L484_014692
L484_004711 L484_009879 L484_001655 L484_002881 L484_026642 L484_020357 L484_026556 L484_005454 L484_023926 L484_010400 L484_020159 L484_009412 L484_012812 L484_008411 L484_019742 L484_026582 L484_004893 L484_007530 L484_026440 L484_002451 L484_000852 L484_023519 L484_001082 L484_007175 L484_009170
L484_012036 L484_027146 L484_010782 L484_014868 L484_005375 L484_018894 L484_001131 L484_010901 L484_012983 L484_023663 L484_007189 L484_025907 L484_000528 L484_018656 L484_020174 L484_027578 L484_021856 L484_020595 L484_019517 L484_019463 L484_020127 L484_027025 L484_027803 L484_020701 L484_027027
L484_008074 L484_026653 L484_022625 L484_010085 L484_002000 L484_020272 L484_018142 L484_023297 L484_027600 L484_000890 L484_026178 L484_017080 L484_020945 L484_018091 L484_001875 L484_019603 L484_003277 L484_003930 L484_013850 L484_022187 L484_020197 L484_003013 L484_019746 L484_003278 L484_009448
L484_014513 L484_003375 L484_027840 L484_027587 L484_017432 L484_007084 Chalcone L484_026035 L484_014687 L484_025234 L484_012250
